S-adenosyl-L-methionine biosynthesis in Croceibacterium mercuriale

Class: Amino-acid biosynthesis. Proteins placed by automatic annotation (unreviewed entries).

Sub-pathway: S-adenosyl-L-methionine from L-methionine
Step 1 of 1: methionine adenosyltransferase (EC 2.5.1.6). Genes: metK (PK98_13665, A0A0B2BYI9)
  L-methionine + ATP + H2O = S-adenosyl-L-methionine + phosphate + diphosphate [RHEA:21080]
